Methane metabolism - Priestia koreensis
KEGG pathway pks00680
Organism: Priestia koreensis (Prokaryotes > Bacteria > Bacilli > Priestia)
Projected from a reference pathway through KEGG orthologs, so not all of it need apply to this organism.
Class: Metabolism > Energy metabolism

Formaldehyde assimilation, ribulose monophosphate pathway (module M00345, complete in this genome):
1) D-Ribulose 5-phosphate + Formaldehyde <=> D-arabino-Hex-3-ulose 6-phosphate (R05338, EC 4.1.2.43). Catalysed by 3-hexulose-6-phosphate synthase: hxlA (IE339_01975).
2) D-arabino-Hex-3-ulose 6-phosphate <=> D-Fructose 6-phosphate (R05339, EC 5.3.1.27). Catalysed by 6-phospho-3-hexuloisomerase: hxlB (IE339_01980).
3) D-Fructose 6-phosphate => D-Fructose 1,6-bisphosphate. ATP + D-Fructose 6-phosphate <=> ADP + D-Fructose 1,6-bisphosphate (R00756, EC 2.7.1.11). Catalysed by 6-phosphofructokinase 1: pfkA (IE339_07145).
4) D-Fructose 1,6-bisphosphate <=> D-Glyceraldehyde 3-phosphate. D-Fructose 1,6-bisphosphate <=> Glycerone phosphate + D-Glyceraldehyde 3-phosphate (R01068, EC 4.1.2.13). Catalysed by fructose-bisphosphate aldolase, class II: IE339_22870.

Serine biosynthesis, glycerate-3P => serine (module M00020, complete in this genome):
1) 3-Phospho-D-glycerate => 3-Phosphonooxypyruvate. 3-Phospho-D-glycerate + NAD+ <=> 3-Phosphonooxypyruvate + NADH + H+ (R01513, EC 1.1.1.95). Catalysed by D-3-phosphoglycerate dehydrogenase / 2-oxoglutarate reductase: IE339_10140, IE339_18090.
2) 3-Phosphonooxypyruvate => O-Phospho-L-serine. O-Phospho-L-serine + 2-Oxoglutarate <=> 3-Phosphonooxypyruvate + L-Glutamate (R04173, EC 2.6.1.52). Catalysed by phosphoserine aminotransferase: serC (IE339_03310).
3) O-Phospho-L-serine => L-Serine. O-Phospho-L-serine + H2O <=> L-Serine + Orthophosphate (R00582, EC 3.1.3.3). Catalysed by phosphoserine phosphatase: IE339_15465.

Further reactions:
- Glycine => L-Serine. 5,10-Methylenetetrahydrofolate + Glycine + H2O <=> Tetrahydrofolate + L-Serine (R00945, EC 2.1.2.1). Catalysed by glycine hydroxymethyltransferase: IE339_22790.
- 2-Phospho-D-glycerate <=> Phosphoenolpyruvate. 2-Phospho-D-glycerate <=> Phosphoenolpyruvate + H2O (R00658, EC 4.2.1.11). Catalysed by enolase 1/2/3: eno (IE339_21890).
- Oxaloacetate => (S)-Malate. (S)-Malate + NAD+ <=> Oxaloacetate + NADH + H+ (R00342, EC 1.1.1.37). Catalysed by malate dehydrogenase: mdh (IE339_20405).
- Acetate <=> Acetyl phosphate. ATP + Acetate <=> ADP + Acetyl phosphate (R00315, EC 2.7.2.1). Catalysed by acetate kinase: IE339_20535.
- Acetyl phosphate <=> Acetyl-CoA. Acetyl-CoA + Orthophosphate <=> CoA + Acetyl phosphate (R00230, EC 2.3.1.8). Catalysed by phosphate acetyltransferase: pta (IE339_23010).
- Acetate <=> Acetyl-CoA. ATP + Acetate + CoA <=> AMP + Diphosphate + Acetyl-CoA (R00235, EC 6.2.1.1). Catalysed by acetyl-CoA synthetase: IE339_06060, acsA (IE339_20635).
- (2R)-O-Phospho-3-sulfolactate => (2R)-3-Sulfolactate. (2R)-O-Phospho-3-sulfolactate + H2O <=> (2R)-3-Sulfolactate + Orthophosphate (R05789, EC 3.1.3.71). Catalysed by 2-phosphosulfolactate phosphatase: IE339_08780.
- (2R)-3-Sulfolactate => 3-Sulfopyruvate. (2R)-3-Sulfolactate + NAD+ <=> 3-Sulfopyruvate + NADH + H+ (R07136, EC 1.1.1.37). Catalysed by malate dehydrogenase: mdh.
- D-Fructose 1,6-bisphosphate => D-Fructose 6-phosphate. D-Fructose 1,6-bisphosphate + H2O <=> D-Fructose 6-phosphate + Orthophosphate (R00762, EC 3.1.3.11). Catalysed by fructose-1,6-bisphosphatase II: glpX (IE339_22855).
- L-Serine => 5,10-Methylenetetrahydromethanopterin. L-Serine + 5,6,7,8-Tetrahydromethanopterin <=> 5,10-Methylenetetrahydromethanopterin + Glycine + H2O (R09099, EC 2.1.2.1). Catalysed by glycine hydroxymethyltransferase: IE339_22790.
- 2-Phospho-D-glycerate <=> 3-Phospho-D-glycerate (R01518, EC 5.4.2.11, 5.4.2.12). Catalysed by 2,3-bisphosphoglycerate-dependent phosphoglycerate mutase: IE339_07530, gpmA (IE339_08720), IE339_12180, IE339_23460; 2,3-bisphosphoglycerate-independent phosphoglycerate mutase: IE339_21895.
- Formate => CO2. Formate + NAD+ <=> H+ + CO2 + NADH (R00519, EC 1.17.1.9). Catalysed by formate dehydrogenase major subunit: fdhF (IE339_15555), fdhF (IE339_15580).

Modules complete in this genome:
- Serine biosynthesis, glycerate-3P => serine (M00020)
- Formaldehyde assimilation, ribulose monophosphate pathway (M00345)
